# Redox homeostasis > ascorbate-based redox regulation

Organism: Beta vulgaris
Source: MapMan bin assignment (PLAZA 5.0)

Redox homeostasis > ascorbate-based redox regulation > ascorbate peroxidase (APX) (11):
EL10Ac7g17337, EL10Ac6g15498, EL10Ac1g01036, EL10Ac6g15500, EL10Ac9g22399, EL10Ac6g15497, EL10Ac2g04229, EL10Ac6g15501, EL10Ac9g21393, EL10Ac9g21981, EL10Ac1g01150

Redox homeostasis > ascorbate-based redox regulation > monodehydroascorbate reductase (MDAR) (4):
EL10Ac4g08604 EL10Ac5g12830 EL10Ac6g13724 EL10Ac7g16956

Redox homeostasis > ascorbate-based redox regulation > dehydroascorbate reductase (DHAR) (2):
EL10Ac2g03463, EL10Ac2g03163

Redox homeostasis > ascorbate-based redox regulation > glutathione reductase (GR) (2):
EL10Ac3g06706 EL10Ac5g10461

Redox homeostasis > ascorbate-based redox regulation > cyt-b561 electron shuttle hemoprotein (CYBASC) (4):
EL10Ac2g04615, EL10Ac3g05645, EL10Ac6g14518, EL10Ac7g17039

Redox homeostasis > ascorbate-based redox regulation > ascorbate metabolism (20):
EL10Ac7g16139, EL10Ac4g09137, EL10Ac2g04050, EL10Ac1g00196, EL10Ac7g16134, EL10Ac2g04561, EL10Ac2g04467, EL10Ac3g07189, EL10Ac9g20965, EL10Ac5g12702, EL10Ac4g08504, EL10Ac5g12703, EL10Ac8g20217, EL10Ac3g06315, EL10Ac1g02076, EL10Ac9g22141, EL10Ac4g07748, EL10Ac2g04693, EL10Ac1g00403, EL10Ac7g16340

Identifier: 10.5
Parent bin: Redox homeostasis
Child terms with annotated genes: Redox homeostasis > ascorbate-based redox regulation > ascorbate peroxidase (APX) (11); Redox homeostasis > ascorbate-based redox regulation > monodehydroascorbate reductase (MDAR) (4); Redox homeostasis > ascorbate-based redox regulation > dehydroascorbate reductase (DHAR) (2); Redox homeostasis > ascorbate-based redox regulation > glutathione reductase (GR) (2); Redox homeostasis > ascorbate-based redox regulation > cyt-b561 electron shuttle hemoprotein (CYBASC) (4); Redox homeostasis > ascorbate-based redox regulation > ascorbate metabolism (20)
